Probable histidine--tRNA ligase, mitochondrial (HARS2, UniProt A5D7V9)

Organism: Bos taurus
EC: 6.1.1.21
Copies in the complex: 2

Reactions catalysed
Adenosine triphosphate + L-Histidine + tRNA(His) => Adenosine monophosphate + Pyrophosphate + L-Histidyl-tRNA(His)